Isoleucine, leucine, valine biosynthesis in Photorhabdus laumondii sub laumondii TTO1

Genome GCF_000196155.1 (Gammaproteobacteria); 11 of 11 orthologous groups present.

- IlvA, Threonine deaminase (COG1171; EC 4.3.1.19): PLU_RS04000 (WP_011145177.1, 322 aa), PLU_RS23150 (WP_011148751.1, 519 aa)
- IlvB, Acetolactate synthase large subunit (COG0028; EC 2.2.1.6): PLU_RS11275 (WP_011146508.1, 803 aa), PLU_RS18160 (WP_011147829.1, 575 aa), PLU_RS23170 (WP_011148755.1, 548 aa)
- IlvH, Acetolactate synthase small subunit (COG0440; EC 2.2.1.6): PLU_RS18155 (WP_011147828.1, 163 aa)
- IlvC, Ketol-acid reductoisomerase (COG0059; EC 1.1.1.86): PLU_RS23085 (WP_011148738.1, 492 aa)
- IlvD, Dihydroxyacid dehydratase (COG0129; EC 4.2.1.9): PLU_RS23155 (WP_011148752.1, 616 aa)
- LeuA, Isopropylmalate synthase (COG0119; EC 2.3.3.13): PLU_RS18195 (WP_011147836.1, 520 aa), PLU_RS20200 (WP_125043788.1, 253 aa), PLU_RS27710 (WP_232507911.1, 228 aa), PLU_RS27715 (WP_232507912.1, 147 aa)
- LeuC, 3-isopropylmalate dehydratase large subunit (COG0065; EC 4.2.1.33): PLU_RS09320 (WP_011146134.1, 413 aa), PLU_RS18205 (WP_011147838.1, 469 aa)
- LeuD, 3-isopropylmalate dehydratase small subunit (COG0066; EC 4.2.1.33): PLU_RS09325 (WP_011146135.1, 185 aa), PLU_RS18210 (WP_041380289.1, 200 aa)
- IlvE, Branched-chain amino acid aminotransferase (COG0115; EC 2.6.1.42): PLU_RS07230 (WP_269764137.1, 255 aa), PLU_RS14040 (WP_011147050.1, 274 aa), PLU_RS15135 (WP_011147259.1, 315 aa), PLU_RS23160 (WP_011148753.1, 308 aa)
- AspB, Alanine aminotransferase (COG0436; EC 2.6.1.2): PLU_RS15390 (WP_011147308.1, 404 aa)
- TyrB, Aromatic amino acid transferase (COG1448; EC 2.6.1.57): PLU_RS08790 (WP_011146029.1, 396 aa), PLU_RS21515 (WP_011148447.1, 399 aa)
